Pathway: Glycolysis / Gluconeogenesis - Pseudobacter ginsenosidimutans
KEGG pathway pgo00010
Organism: Pseudobacter ginsenosidimutans (Prokaryotes > Bacteria > Bacteroidota > Pseudobacter)
The steps and any description are KEGG's general ones. This genome's genes are matched to them by orthology.
Class: Metabolism > Carbohydrate metabolism

[Glycolysis (Embden-Meyerhof pathway), glucose => pyruvate (module M00001, complete in this genome)]
1) alpha-D-Glucose => alpha-D-Glucose 6-phosphate. ATP + alpha-D-Glucose <=> ADP + alpha-D-Glucose 6-phosphate (R01786, EC 2.7.1.2). Catalysed by glucokinase: glk (FSB84_25670); glucokinase: FSB84_20990, FSB84_21925.
2) alpha-D-Glucose 6-phosphate <=> D-Fructose 6-phosphate (R13199, EC 5.3.1.9). Catalysed by glucose-6-phosphate isomerase: FSB84_26365; glucose-6-phosphate isomerase, archaeal: FSB84_00590, FSB84_00605.
3) D-Fructose 6-phosphate => D-Fructose 1,6-bisphosphate. ATP + D-Fructose 6-phosphate <=> ADP + D-Fructose 1,6-bisphosphate (R00756, EC 2.7.1.11). Catalysed by 6-phosphofructokinase 1: pfkA (FSB84_17815).
4) D-Fructose 1,6-bisphosphate <=> Glycerone phosphate + D-Glyceraldehyde 3-phosphate (R01068, EC 4.1.2.13). Catalysed by fructose-bisphosphate aldolase, class II: fbaA (FSB84_28885); fructose-bisphosphate aldolase, class I: FSB84_28890.
5) Glycerone phosphate <=> D-Glyceraldehyde 3-phosphate. D-Glyceraldehyde 3-phosphate <=> Glycerone phosphate (R01015, EC 5.3.1.1). Catalysed by triosephosphate isomerase (TIM): FSB84_22200.
6) D-Glyceraldehyde 3-phosphate <=> 3-Phospho-D-glyceroyl phosphate. D-Glyceraldehyde 3-phosphate + Orthophosphate + NAD+ <=> 3-Phospho-D-glyceroyl phosphate + NADH + H+ (R01061, EC 1.2.1.12). Catalysed by glyceraldehyde 3-phosphate dehydrogenase (phosphorylating): gap (FSB84_02040), FSB84_15480.
7) 3-Phospho-D-glyceroyl phosphate <=> 3-Phospho-D-glycerate. ATP + 3-Phospho-D-glycerate <=> ADP + 3-Phospho-D-glyceroyl phosphate (R01512, EC 2.7.2.3). Catalysed by phosphoglycerate kinase: FSB84_02035.
8) 3-Phospho-D-glycerate <=> 2-Phospho-D-glycerate. 2-Phospho-D-glycerate <=> 3-Phospho-D-glycerate (R01518, EC 5.4.2.12). Catalysed by 2,3-bisphosphoglycerate-independent phosphoglycerate mutase: FSB84_04150.
9) 2-Phospho-D-glycerate <=> Phosphoenolpyruvate. 2-Phospho-D-glycerate <=> Phosphoenolpyruvate + H2O (R00658, EC 4.2.1.11). Catalysed by enolase 1/2/3: FSB84_05090.
10) Phosphoenolpyruvate => Pyruvate. ATP + Pyruvate <=> ADP + Phosphoenolpyruvate (R00200, EC 2.7.1.40). Catalysed by pyruvate kinase: pyk (FSB84_17810).

[Gluconeogenesis, oxaloacetate => fructose-6P (module M00003, complete in this genome)]
1) Oxaloacetate => Phosphoenolpyruvate. ATP + Oxaloacetate <=> ADP + Phosphoenolpyruvate + CO2 (R00341, EC 4.1.1.49). Catalysed by phosphoenolpyruvate carboxykinase (ATP): pckA (FSB84_11405).
2) Phosphoenolpyruvate <=> 2-Phospho-D-glycerate. Reaction R00658 (FSB84_05090), as in step 9 of module M00001.
3) 2-Phospho-D-glycerate <=> 3-Phospho-D-glycerate. Reaction R01518 (FSB84_04150), as in step 8 of module M00001.
4) 3-Phospho-D-glycerate <=> 3-Phospho-D-glyceroyl phosphate. Reaction R01512 (FSB84_02035), as in step 7 of module M00001.
5) 3-Phospho-D-glyceroyl phosphate <=> D-Glyceraldehyde 3-phosphate. Reaction R01061 (gap, FSB84_15480), as in step 6 of module M00001.
6) D-Glyceraldehyde 3-phosphate <=> Glycerone phosphate. Reaction R01015 (FSB84_22200), as in step 5 of module M00001.
7) Glycerone phosphate + D-Glyceraldehyde 3-phosphate <=> D-Fructose 1,6-bisphosphate. Reaction R01068 (fbaA, FSB84_28890), as in step 4 of module M00001.
8) D-Fructose 1,6-bisphosphate => D-Fructose 6-phosphate. D-Fructose 1,6-bisphosphate + H2O <=> D-Fructose 6-phosphate + Orthophosphate (R00762, EC 3.1.3.11). Catalysed by fructose-1,6-bisphosphatase I: FSB84_25905.

[Pyruvate oxidation, pyruvate => acetyl-CoA (module M00307, complete in this genome)]
1) Pyruvate + Thiamin diphosphate => 2-(alpha-Hydroxyethyl)thiamine diphosphate. Pyruvate + Thiamin diphosphate <=> 2-(alpha-Hydroxyethyl)thiamine diphosphate + CO2 (R00014, EC 1.2.4.1). Catalysed by pyruvate dehydrogenase E1 component subunit alpha: pdhA (FSB84_23770); pyruvate dehydrogenase E1 component subunit beta: FSB84_21630.
2) 2-(alpha-Hydroxyethyl)thiamine diphosphate + Enzyme N6-(lipoyl)lysine <=> [Dihydrolipoyllysine-residue acetyltransferase] S-acetyldihydrolipoyllysine + Thiamin diphosphate (R03270, EC 1.2.4.1). Catalysed by pyruvate dehydrogenase E1 component subunit alpha: pdhA; pyruvate dehydrogenase E1 component subunit beta: FSB84_21630.
3) [Dihydrolipoyllysine-residue acetyltransferase] S-acetyldihydrolipoyllysine <=> Acetyl-CoA + Enzyme N6-(dihydrolipoyl)lysine. Acetyl-CoA + Enzyme N6-(dihydrolipoyl)lysine <=> CoA + [Dihydrolipoyllysine-residue acetyltransferase] S-acetyldihydrolipoyllysine (R02569, EC 2.3.1.12). Catalysed by pyruvate dehydrogenase E2 component (dihydrolipoyllysine-residue acetyltransferase): FSB84_11230.
  Alternative to steps 1-3: Pyruvate => Acetyl-CoA. Pyruvate + CoA + NAD+ <=> Acetyl-CoA + CO2 + NADH + H+ (R00209, EC 1.2.1.104). Catalysed by pyruvate dehydrogenase E1 component subunit alpha: pdhA; pyruvate dehydrogenase E1 component subunit beta: FSB84_21630; dihydrolipoyl dehydrogenase: lpdA (FSB84_08420), lpdA (FSB84_28210); pyruvate dehydrogenase E2 component (dihydrolipoyllysine-residue acetyltransferase): FSB84_11230. Alternatively: 2 Reduced ferredoxin + Acetyl-CoA + CO2 + 2 H+ <=> 2 Oxidized ferredoxin + Pyruvate + CoA (R01196, EC 1.2.7.11). Catalysed by 2-oxoglutarate/2-oxoacid ferredoxin oxidoreductase subunit alpha: FSB84_05045; 2-oxoglutarate/2-oxoacid ferredoxin oxidoreductase subunit beta: FSB84_05765.
4) Enzyme N6-(dihydrolipoyl)lysine <=> Enzyme N6-(lipoyl)lysine. Enzyme N6-(dihydrolipoyl)lysine + NAD+ <=> Enzyme N6-(lipoyl)lysine + NADH + H+ (R07618, EC 1.8.1.4). Catalysed by dihydrolipoyl dehydrogenase: lpdA.

[Further reactions]
  alpha-D-Glucose <=> beta-D-Glucose (R01602, EC 5.1.3.3). Catalysed by aldose 1-epimerase: FSB84_00125, FSB84_05265, FSB84_16505, FSB84_17545, FSB84_27075.
  beta-D-Glucose => beta-D-Glucose 6-phosphate. ATP + beta-D-Glucose <=> ADP + beta-D-Glucose 6-phosphate (R01600, EC 2.7.1.2). Catalysed by glucokinase: glk; glucokinase: FSB84_20990, FSB84_21925.
  alpha-D-Glucose 6-phosphate <=> beta-D-Glucose 6-phosphate (R02739, EC 5.3.1.9). Catalysed by glucose-6-phosphate isomerase: FSB84_26365; glucose-6-phosphate isomerase, archaeal: FSB84_00590, FSB84_00605.
  alpha-D-Glucose 6-phosphate <=> beta-D-Fructose 6-phosphate (R02740, EC 5.3.1.9). Catalysed by glucose-6-phosphate isomerase: FSB84_26365; glucose-6-phosphate isomerase, archaeal: FSB84_00590, FSB84_00605.
  Pyruvate <=> Phosphoenolpyruvate. ATP + Pyruvate + H2O <=> AMP + Phosphoenolpyruvate + Orthophosphate (R00199, EC 2.7.9.2). Catalysed by pyruvate, water dikinase: ppsA (FSB84_30010).
  Acetate => Acetyl-CoA. ATP + Acetate + CoA <=> AMP + Diphosphate + Acetyl-CoA (R00235, EC 6.2.1.1). Catalysed by acetyl-CoA synthetase: acs (FSB84_05130).
  Acetaldehyde <=> Acetate. Acetaldehyde + NAD+ + H2O <=> Acetate + NADH + H+ (R00710, EC 1.2.1.3). Catalysed by aldehyde dehydrogenase (NAD+): FSB84_05415.
  Acetaldehyde <=> Acetate. Acetaldehyde + NADP+ + H2O <=> Acetate + NADPH + H+ (R00711, EC 1.2.1.-). Catalysed by aldehyde dehydrogenase: FSB84_21150.
  Ethanol <=> Acetaldehyde. Ethanol + NADP+ <=> Acetaldehyde + NADPH + H+ (R00746, EC 1.1.1.2). Catalysed by alcohol dehydrogenase (NADP+): FSB84_26515.
  Ethanol <=> Acetaldehyde. Ethanol + NAD+ <=> Acetaldehyde + NADH + H+ (R00754, EC 1.1.1.1). Catalysed by S-(hydroxymethyl)glutathione dehydrogenase / alcohol dehydrogenase: FSB84_27365.
  D-Glucose 1-phosphate => alpha-D-Glucose. D-Glucose 1-phosphate + H2O <=> alpha-D-Glucose + Orthophosphate (R00947, EC 3.1.3.10). Catalysed by glucose-1-phosphatase: FSB84_07700.
  D-Glucose 1-phosphate <=> alpha-D-Glucose 6-phosphate (R00959, EC 5.4.2.2). Catalysed by phosphoglucomutase: FSB84_22225.

[Modules complete in this genome]
  Glycolysis, core module involving three-carbon compounds (M00002)
  Gluconeogenesis, oxaloacetate => fructose-6P (M00003)
  Glycolysis (Embden-Meyerhof pathway), glucose => pyruvate (M00001)
  Pyruvate oxidation, pyruvate => acetyl-CoA (M00307)
